Fcgr3
Organism: Rattus norvegicus (translated from human by orthology)
Identifier: P27645
Protein name: Low affinity immunoglobulin gamma Fc region receptor III

Regulation collected from pathway and interaction resources:
- A6J6S3 activates Fcgr3 [BioGRID, CellTalkDB, HINT, HPRD, HPRD-phos, InnateDB, KEGG, LRdb, Li2012, PhosphoNetworks, PhosphoPoint, PhosphoSite, SIGNOR, Wang, iPTMnet, phosphoELM; PMID 11141335, 9632805, 15136586, 7487883, 8663460, 9268059, 8756631, 9280292, 9295288]
- Hck (Tyrosine-protein kinase HCK) activates Fcgr3 [HPRD, KEGG, PhosphoPoint, Reactome, SPIKE, Wang; PMID 9268059, 16189514]
- Lyn (Tyrosine-protein kinase Lyn) activates Fcgr3 [HPRD, HPRD-phos, InnateDB, PhosphoNetworks, PhosphoPoint, PhosphoSite, Reactome, SIGNOR, Wang, iPTMnet, phosphoELM; PMID 8756631, 9268059]
- Src (Proto-oncogene tyrosine-protein kinase Src) activates Fcgr3 [KEGG, KEGG-MEDICUS, Li2012, Reactome, dbPTM; PMID 18083107, 8756631]
- Acp1 acts on Fcgr3 [DEPOD; PMID 17537991]
- Blk activates Fcgr3 [HPRD, HPRD-phos, PhosphoNetworks, PhosphoPoint, PhosphoSite, SIGNOR, iPTMnet, phosphoELM; PMID 8756631]
- F7F001 acts on Fcgr3 [CellTalkDB, HuRI; PMID 32103204]
- Fyn activates Fcgr3 [HPRD, HPRD-phos, PhosphoNetworks, PhosphoPoint, PhosphoSite, Reactome, SIGNOR, iPTMnet, phosphoELM; PMID 8756631]
- Lcn2 (Neutrophil gelatinase-associated lipocalin) acts on Fcgr3 [Cellinker, Wojtowicz2020; PMID 32822567]
- Myc (Myc proto-oncogene protein) inhibits Fcgr3 [SPIKE; PMID 17093053]
- Sema3g acts on Fcgr3 [Cellinker, Wojtowicz2020; PMID 32822567]
- Signalling regulators without a cited paper, each activates Fcgr3: A0A8I6APA0, AABR07065781.1, ENSRNOG00000063341, ENSRNOG00000069940, Ighl7 [KEGG]; Pik3cg [Wang]
- Foxp3 regulates transcription of Fcgr3 [HTRIdb; PMID 20554955]
- Binding partners, no direction known: A6I5C4 [BioGRID, HPRD, InnateDB; PMID 8631888, 9268059]; Lgals3 [HPRD, SPIKE; PMID 10704522, 16189514]